3-phenylpropanoate degradation in Mycobacterium riyadhense

Class: Aromatic compound metabolism. Proteins placed by automatic annotation (unreviewed entries).

Member: 3-(3-hydroxy-phenyl)propanoic acid hydroxylase (EC 1.14.13.127). Genes: mhpA (AWC22_19350, A0A1X2CRW3)
  3-(3-hydroxyphenyl)propanoate + NADH + O2 + H(+) = 3-(2,3-dihydroxyphenyl)propanoate + NAD(+) + H2O [RHEA:24785]
  (2E)-3-(3-hydroxyphenyl)prop-2-enoate + NADH + O2 + H(+) = (2E)-3-(2,3-dihydroxyphenyl)prop-2-enoate + NAD(+) + H2O [RHEA:27846]
Member: 3-carboxyethylcatechol 2,3-dioxygenase (EC 1.13.11.16). Genes: mhpB (AWC22_19355, A0A1X2CS62)
  (2E)-3-(2,3-dihydroxyphenyl)prop-2-enoate + O2 = (2Z,4E,7E)-2-hydroxy-6-oxonona-2,4,7-trienedioate + H(+) [RHEA:25054]
  3-(2,3-dihydroxyphenyl)propanoate + O2 = (2Z,4E)-2-hydroxy-6-oxonona-2,4-dienedioate + H(+) [RHEA:23840]
